Organism: Stutzerimonas degradans. Proteins placed by automatic annotation (unreviewed entries).

Member: chorismate lyase (EC 4.1.3.40). Genes: ubiC (CXK95_05725, A0A8E2U1T6)
  chorismate = 4-hydroxybenzoate + pyruvate [RHEA:16505]
Member: 4-hydroxybenzoate polyprenyltransferase (EC 2.5.1.39). Genes: ubiA (CXK95_05730, A0A8E2U1V7)
  all-trans-octaprenyl diphosphate + 4-hydroxybenzoate = 4-hydroxy-3-(all-trans-octaprenyl)benzoate + diphosphate [RHEA:27782]
Member: 2-methoxy-6-polyprenyl-1,4-benzoquinol methylase (EC 2.1.1.201); demethylmenaquinone methyltransferase (EC 2.1.1.163). Genes: ubiE (CXK95_06250, A0A4P9E0H3)
  a 2-methoxy-6-(all-trans-polyprenyl)benzene-1,4-diol + S-adenosyl-L-methionine = a 5-methoxy-2-methyl-3-(all-trans-polyprenyl)benzene-1,4-diol + S-adenosyl-L-homocysteine + H(+) [RHEA:28286]
  a 2-demethylmenaquinol + S-adenosyl-L-methionine = a menaquinol + S-adenosyl-L-homocysteine + H(+) [RHEA:42640]
Member: 4-hydroxy-3-polyprenylbenzoate decarboxylase (EC 4.1.1.98). Genes: ubiD (CXK95_13875, A0A8E2U303)
  a 4-hydroxy-3-(all-trans-polyprenyl)benzoate + H(+) = a 2-(all-trans-polyprenyl)phenol + CO2 [RHEA:41680]
Member: 3-demethylubiquinol 3-O-methyltransferase (EC 2.1.1.64); 2-polyprenyl-6-hydroxyphenol methylase (EC 2.1.1.222). Genes: ubiG (CXK95_17460, A0A8E2U3P7)
  a 3-demethylubiquinol + S-adenosyl-L-methionine = a ubiquinol + S-adenosyl-L-homocysteine + H(+) [RHEA:44380]
  a 3-(all-trans-polyprenyl)benzene-1,2-diol + S-adenosyl-L-methionine = a 2-methoxy-6-(all-trans-polyprenyl)phenol + S-adenosyl-L-homocysteine + H(+) [RHEA:31411]
Member: 3-demethoxyubiquinol 3-hydroxylase (EC 1.14.99.60). Genes: coq7 (CXK95_13535, A0A8E2U0P8)
  a 5-methoxy-2-methyl-3-(all-trans-polyprenyl)benzene-1,4-diol + AH2 + O2 = a 3-demethylubiquinol + A + H2O [RHEA:50908]
Other members. Genes: ubiK (CXK95_14085, A0A8E2QC04), ubiJ (CXK95_06255, A0A8E2QEQ0), CXK95_06735 (A0A8E2QEQ4), ubiB (CXK95_06260, A0A8E2QES7), ubiV (CXK95_03530, A0A8E2QHR7), ubiT (CXK95_03525, A0A8E2QHV7), ubiU (CXK95_03535, A0A8E2QIT6), CXK95_06740 (A0A8E2U1Y5)

Pathway: ubiquinone biosynthesis (cofactor biosynthesis) in Stutzerimonas degradans.
